Protein glycosylation in Dissulfuribacter thermophilus

Class: Protein modification. Proteins placed by automatic annotation (unreviewed entries).

Other members. Genes: DBT_0814 (A0A1B9F7H0)
